A KEGG organism pathway
Organism: Rhodococcus qingshengii (Prokaryotes > Bacteria > Actinomycetota > Rhodococcus)
Projected from a reference pathway through KEGG orthologs, so not all of it need apply to this organism.

[Reaction sequence 1]
(1) UDP => dUDP. dUDP + Thioredoxin disulfide + H2O <=> Thioredoxin + UDP (R02018, EC 1.17.4.1). Catalysed by ribonucleoside-diphosphate reductase alpha chain: C1M55_12270; ribonucleoside-diphosphate reductase beta chain: C1M55_09860, nrdF (C1M55_12285).
(2) dUDP <=> dUTP. ATP + dUDP <=> ADP + dUTP (R02331, EC 2.7.4.6). Catalysed by nucleoside-diphosphate kinase: C1M55_18715.
(3) dUTP => dUMP. dUTP + H2O <=> dUMP + Diphosphate (R02100, EC 3.6.1.23). Catalysed by dUTP diphosphatase: C1M55_14225.
(4) dUMP => dTMP. dUMP + 5,10-Methylenetetrahydrofolate <=> Dihydrofolate + dTMP (R02101, EC 2.1.1.45). Catalysed by thymidylate synthase: C1M55_22470. Alternatively: 5,10-Methylenetetrahydrofolate + dUMP + NADPH + H+ <=> Tetrahydrofolate + dTMP + NADP+ (R06613, EC 2.1.1.148). Catalysed by thymidylate synthase (FAD): thyX (C1M55_13795).
(5) dTMP => dTDP. ATP + dTMP <=> ADP + dTDP (R02094, EC 2.7.4.9). Catalysed by dTMP kinase: C1M55_11020.
(6) dTDP <=> dTTP. ATP + dTDP <=> ADP + dTTP (R02093, EC 2.7.4.6). Catalysed by nucleoside-diphosphate kinase: C1M55_18715.

[Reaction sequence 2]
(1) UMP <=> UDP. ATP + UMP <=> ADP + UDP (R00158, EC 2.7.4.22). Catalysed by uridylate kinase: C1M55_12910.
(2) UDP <=> UTP. ATP + UDP <=> ADP + UTP (R00156, EC 2.7.4.6). Catalysed by nucleoside-diphosphate kinase: C1M55_18715.
(3) UTP => CTP. ATP + UTP + Ammonia <=> ADP + Orthophosphate + CTP (R00571, EC 6.3.4.2). Catalysed by CTP synthase: C1M55_16275. Alternatively: ATP + UTP + L-Glutamine + H2O <=> ADP + Orthophosphate + CTP + L-Glutamate (R00573, EC 6.3.4.2). Catalysed by CTP synthase: C1M55_16275.
(4) CTP <=> CDP. ATP + CDP <=> ADP + CTP (R00570, EC 2.7.4.6). Catalysed by nucleoside-diphosphate kinase: C1M55_18715.

[Reaction sequence 3]
(1) ADP => dADP. dADP + Thioredoxin disulfide + H2O <=> Thioredoxin + ADP (R02017, EC 1.17.4.1). Catalysed by ribonucleoside-diphosphate reductase alpha chain: C1M55_12270; ribonucleoside-diphosphate reductase beta chain: C1M55_09860, nrdF.
(2) dADP => dATP. ATP + dADP <=> ADP + dATP (R01137, EC 2.7.4.6). Catalysed by nucleoside-diphosphate kinase: C1M55_18715.
(3) New starting compound: GDP => dGDP. dGDP + Thioredoxin disulfide + H2O <=> GDP + Thioredoxin (R02019, EC 1.17.4.1). Catalysed by ribonucleoside-diphosphate reductase alpha chain: C1M55_12270; ribonucleoside-diphosphate reductase beta chain: C1M55_09860, nrdF.
(4) dGDP => dGTP. ATP + dGDP <=> ADP + dGTP (R01857, EC 2.7.4.6). Catalysed by nucleoside-diphosphate kinase: C1M55_18715.
(5) New starting compound: CDP => dCDP. dCDP + Thioredoxin disulfide + H2O <=> Thioredoxin + CDP (R02024, EC 1.17.4.1). Catalysed by ribonucleoside-diphosphate reductase alpha chain: C1M55_12270; ribonucleoside-diphosphate reductase beta chain: C1M55_09860, nrdF.
(6) dCDP <=> dCTP. ATP + dCDP <=> ADP + dCTP (R02326, EC 2.7.4.6). Catalysed by nucleoside-diphosphate kinase: C1M55_18715.
(7) New starting compound: UDP => dUDP. Reaction R02018 (C1M55_12270, C1M55_09860, nrdF), as in step 1 of reaction sequence 1.
(8) dUDP <=> dUTP. Reaction R02331 (C1M55_18715), as in step 2 of reaction sequence 1.

[Reaction sequence 4]
(1) L-Glutamine => Carbamoyl phosphate. 2 ATP + L-Glutamine + HCO3- + H2O <=> 2 ADP + Orthophosphate + L-Glutamate + Carbamoyl phosphate (R00575, EC 6.3.5.5). Catalysed by carbamoyl-phosphate synthase large subunit: carB (C1M55_14965); carbamoyl-phosphate synthase small subunit: C1M55_14960.
(2) Carbamoyl phosphate => N-Carbamoyl-L-aspartate. Carbamoyl phosphate + L-Aspartate <=> Orthophosphate + N-Carbamoyl-L-aspartate (R01397, EC 2.1.3.2). Catalysed by aspartate carbamoyltransferase catalytic subunit: C1M55_14945.
(3) N-Carbamoyl-L-aspartate <=> (S)-Dihydroorotate. (S)-Dihydroorotate + H2O <=> N-Carbamoyl-L-aspartate (R01993, EC 3.5.2.3). Catalysed by dihydroorotase: C1M55_14950.
(4) (S)-Dihydroorotate <=> Orotate. (S)-Dihydroorotate + Quinone <=> Orotate + Hydroquinone (R01868, EC 1.3.5.2). Catalysed by dihydroorotate dehydrogenase: C1M55_16010.
(5) Orotate + 5-Phospho-alpha-D-ribose 1-diphosphate <=> Orotidine 5'-phosphate. Orotidine 5'-phosphate + Diphosphate <=> Orotate + 5-Phospho-alpha-D-ribose 1-diphosphate (R01870, EC 2.4.2.10). Catalysed by orotate phosphoribosyltransferase: C1M55_07080.
(6) Orotidine 5'-phosphate => UMP. Orotidine 5'-phosphate <=> UMP + CO2 (R00965, EC 4.1.1.23). Catalysed by orotidine-5'-phosphate decarboxylase: pyrF (C1M55_14970).

[Further reactions]
  3-Oxopropanoate => 3-Hydroxypropanoate. 3-Hydroxypropanoate + NADP+ <=> 3-Oxopropanoate + NADPH + H+ (R09289, EC 1.1.1.-). Catalysed by 3-hydroxypropanoate dehydrogenase: C1M55_24905.
  Uracil => UMP. UMP + Diphosphate <=> Uracil + 5-Phospho-alpha-D-ribose 1-diphosphate (R00966, EC 2.4.2.9). Catalysed by uracil phosphoribosyltransferase: C1M55_10450, C1M55_30130; pyrimidine operon attenuation protein / uracil phosphoribosyltransferase: C1M55_14940.
  UMP => Uridine. UMP + H2O <=> Uridine + Orthophosphate (R00963, EC 3.1.3.5). Catalysed by 5'-nucleotidase: C1M55_01560, C1M55_07250; 5'-nucleotidase: C1M55_07360.
  Uridine => UMP. ATP + Uridine <=> ADP + UMP (R00964, EC 2.7.1.48). Catalysed by uridine kinase: C1M55_06955.
  Barbiturate <=> 3-Oxo-3-ureidopropanoate. Barbiturate + H2O <=> 3-Oxo-3-ureidopropanoate (R02139, EC 3.5.2.1). Catalysed by barbiturase: C1M55_30125.
  3-Oxo-3-ureidopropanoate => Urea + Malonate. 3-Oxo-3-ureidopropanoate + H2O <=> Malonate + Urea (R07629, EC 3.5.1.95). Catalysed by ureidomalonase: C1M55_30120.
  Uridine => UMP. UTP + Uridine <=> UDP + UMP (R00967). Catalysed by uridine kinase: C1M55_06955.
  Uridine => UMP. GTP + Uridine <=> GDP + UMP (R00968, EC 2.7.1.48). Catalysed by uridine kinase: C1M55_06955.
  Uridine => UMP. ITP + Uridine <=> IDP + UMP (R00970). Catalysed by uridine kinase: C1M55_06955.
  Uridine => UMP. dGTP + Uridine <=> dGDP + UMP (R01880). Catalysed by uridine kinase: C1M55_06955.
  Uridine => UMP. dTTP + Uridine <=> dTDP + UMP (R02097). Catalysed by uridine kinase: C1M55_06955.
  Uridine => UMP. dCTP + Uridine <=> dCDP + UMP (R02327). Catalysed by uridine kinase: C1M55_06955.
  Uridine => UMP. dUTP + Uridine <=> dUDP + UMP (R02332). Catalysed by uridine kinase: C1M55_06955.
  5-Methylbarbiturate <=> 3-Oxo-3-ureidoisobutyrate. 5-Methylbarbiturate + H2O <=> 3-Oxo-3-ureidoisobutyrate (R10777, EC 3.5.2.1). Catalysed by barbiturase: C1M55_30125.
  3-Oxo-3-ureidoisobutyrate => Urea + Methylmalonate. 3-Oxo-3-ureidoisobutyrate + H2O <=> Methylmalonate + Urea (R10778, EC 3.5.1.95). Catalysed by ureidomalonase: C1M55_30120.
  dUMP => dUDP. ATP + dUMP <=> ADP + dUDP (R02098, EC 2.7.4.9). Catalysed by dTMP kinase: C1M55_11020.
  dUMP => Deoxyuridine. dUMP + H2O <=> Deoxyuridine + Orthophosphate (R02102, EC 3.1.3.5). Catalysed by 5'-nucleotidase: C1M55_01560, C1M55_07250; 5'-nucleotidase: C1M55_07360.
  Deoxyuridine <=> Uracil. Deoxyuridine + Orthophosphate <=> Uracil + 2-Deoxy-D-ribose 1-phosphate (R02484, EC 2.4.2.4). Catalysed by thymidine phosphorylase: C1M55_10330.
  dTMP => Thymidine. dTMP + H2O <=> Thymidine + Orthophosphate (R01569, EC 3.1.3.5). Catalysed by 5'-nucleotidase: C1M55_01560, C1M55_07250; 5'-nucleotidase: C1M55_07360.
  Thymidine <=> Thymine + 2-Deoxy-D-ribose 1-phosphate. Thymidine + Orthophosphate <=> Thymine + 2-Deoxy-D-ribose 1-phosphate (R01570, EC 2.4.2.4). Catalysed by thymidine phosphorylase: C1M55_10330.
  dTTP => dTMP. dTTP + H2O <=> dTMP + Diphosphate (R11323, EC 3.6.1.9, 3.6.1.-). Catalysed by nucleoside triphosphate diphosphatase: C1M55_21645; nucleoside triphosphate pyrophosphatase: C1M55_10830.
  UTP => UMP. UTP + H2O <=> UMP + Diphosphate (R00662, EC 3.6.1.9, 3.6.1.-). Catalysed by nucleoside triphosphate diphosphatase: C1M55_21645; nucleoside triphosphate pyrophosphatase: C1M55_10830.
  CTP => CMP. CTP + H2O <=> CMP + Diphosphate (R00515, EC 3.6.1.9, 3.6.1.-). Catalysed by nucleoside triphosphate diphosphatase: C1M55_21645; nucleoside triphosphate pyrophosphatase: C1M55_10830.
  Cytosine => Uracil. Cytosine + H2O <=> Uracil + Ammonia (R00974, EC 3.5.4.1). Catalysed by cytosine/creatinine deaminase: C1M55_26745.
  Cytidine => CMP. ATP + Cytidine <=> ADP + CMP (R00513, EC 2.7.1.48). Catalysed by uridine kinase: C1M55_06955.
  CMP => Cytidine. CMP + H2O <=> Cytidine + Orthophosphate (R00511, EC 3.1.3.5). Catalysed by 5'-nucleotidase: C1M55_01560, C1M55_07250; 5'-nucleotidase: C1M55_07360.
  Cytidine => CMP. UTP + Cytidine <=> UDP + CMP (R00516). Catalysed by uridine kinase: C1M55_06955.
  CMP <=> CDP. ATP + CMP <=> ADP + CDP (R00512, EC 2.7.4.25). Catalysed by CMP/dCMP kinase: C1M55_16240.
  dCMP => Deoxycytidine. dCMP + H2O <=> Deoxycytidine + Orthophosphate (R01664, EC 3.1.3.5). Catalysed by 5'-nucleotidase: C1M55_01560, C1M55_07250; 5'-nucleotidase: C1M55_07360.
  dCMP <=> dCDP. ATP + dCMP <=> ADP + dCDP (R01665, EC 2.7.4.25). Catalysed by CMP/dCMP kinase: C1M55_16240.
  2'-Deoxy-5-hydroxymethylcytidine-5'-diphosphate => 2'-Deoxy-5-hydroxymethylcytidine-5'-triphosphate. 2'-Deoxy-5-hydroxymethylcytidine-5'-diphosphate + ATP <=> 2'-Deoxy-5-hydroxymethylcytidine-5'-triphosphate + ADP (R00139, EC 2.7.4.6). Catalysed by nucleoside-diphosphate kinase: C1M55_18715.
  Deoxycytidine => Deoxyuridine. Deoxycytidine + H2O <=> Deoxyuridine + Ammonia (R02485, EC 3.5.4.5). Catalysed by cytidine deaminase: C1M55_10325.
  dCTP => dUTP. dCTP + H2O <=> dUTP + Ammonia (R02325, EC 3.5.4.13). Catalysed by dCTP deaminase: C1M55_06335.
  Cytidine => CMP. GTP + Cytidine <=> GDP + CMP (R00517, EC 2.7.1.48). Catalysed by uridine kinase: C1M55_06955.
  Cytidine => CMP. dATP + Cytidine <=> dADP + CMP (R01548). Catalysed by uridine kinase: C1M55_06955.
  Cytidine => Uridine. Cytidine + H2O <=> Uridine + Ammonia (R01878, EC 3.5.4.5). Catalysed by cytidine deaminase: C1M55_10325.
  Cytidine => CMP. dGTP + Cytidine <=> dGDP + CMP (R02091). Catalysed by uridine kinase: C1M55_06955.
  Cytidine => CMP. dCTP + Cytidine <=> dCDP + CMP (R02371). Catalysed by uridine kinase: C1M55_06955.
  Cytidine => CMP. dUTP + Cytidine <=> dUDP + CMP (R02372). Catalysed by uridine kinase: C1M55_06955.
  5-Methylcytosine => Thymine. 5-Methylcytosine + H2O <=> Thymine + Ammonia (R01411, EC 3.5.4.1). Catalysed by cytosine/creatinine deaminase: C1M55_26745.

[Compounds on the reference map, across all species]
UDP; DNA; RNA; CMP; CTP; L-Glutamine; UTP; Urea; beta-Alanine; UMP; Uracil; CDP; 5-Phospho-alpha-D-ribose 1-diphosphate; Carbamoyl phosphate; Thymine; Thymidine; 3-Oxopropanoate; dCMP; Orotate; Uridine; (S)-Dihydroorotate; dTDP; dTMP; dUMP; Cytosine; Malonate; 5,6-Dihydrouracil; N-Carbamoyl-L-aspartate; dCTP; dTTP; dUTP; Cytidine; Deoxyuridine; 2-Deoxy-D-ribose 1-phosphate; dCDP; Barbiturate; Deoxycytidine; 3',5'-Cyclic CMP; 3-Hydroxypropanoate; Orotidine 5'-phosphate; Pseudouridine 5'-phosphate; (R)-3-Amino-2-methylpropanoate; dUDP; 3'-UMP; Carbamate; Pseudouridine; Methylmalonate; 2',3'-Cyclic CMP; 2',3'-Cyclic UMP; 5-Methylcytosine; 3-Ureidopropionate; 5-Hydroxymethyldeoxycytidylate; 5-Methylbarbiturate; 3'-CMP; P1,P4-Bis(5'-uridyl) tetraphosphate; 2'-Deoxy-5-hydroxymethylcytidine-5'-diphosphate; 2'-Deoxy-5-hydroxymethylcytidine-5'-triphosphate; 3-Oxo-3-ureidopropanoate; (Z)-3-Ureidoacrylate peracid; (Z)-3-Peroxyaminoacrylate; Aminoacrylate; Ureidoacrylate; 3-Oxo-3-ureidoisobutyrate; (R)-5,6-Dihydrothymine; (R)-3-Ureidoisobutyrate; 3',5'-Cyclic UMP

This pathway is Pyrimidine metabolism - Rhodococcus qingshengii.
KEGG pathway rqi00240
Class: Metabolism > Nucleotide metabolism

[Modules complete in this genome]
  Pyrimidine ribonucleotide biosynthesis, UMP => UDP/UTP,CDP/CTP (M00052)
  Deoxyribonucleotide biosynthesis, ADP/GDP/CDP/UDP => dATP/dGTP/dCTP/dUTP (M00053)
  Pyrimidine deoxyribonucleotide biosynthesis, UDP => dTTP (M00938)

[Related pathways]
  Pentose phosphate pathway; Arginine biosynthesis; Alanine, aspartate and glutamate metabolism; Valine, leucine and isoleucine degradation; beta-Alanine metabolism
